Nitrate reduction (denitrification) in Arenibacter palladensis

Class: Nitrogen metabolism. Proteins placed by automatic annotation (unreviewed entries).

Sub-pathway: dinitrogen from nitrate
Step 2 of 4: nitrite reductase (NO-forming) (EC 1.7.2.1). Genes: SAMN03080594_101113 (A0A1M4T1P6)
  nitric oxide + Fe(III)-[cytochrome c] + H2O = Fe(II)-[cytochrome c] + nitrite + 2 H(+) [RHEA:15233]
